One subsystem of AGORA2 Streptococcus thoraltensis DSM 12221, a genome-scale metabolic model of Streptococcus thoraltensis DSM 12221, version 2.01: 12 reactions and 8 genes.

1. dCMP deaminase irreversible
   dCMP + Water + proton -> dUMP + Ammonium  (cytosol)
   Genes: g.29709.CDS.1138

2. 5-Nucleotidase (dUMP), EC 3.1.3.5, 3.1.3.89
   dUMP + Water -> Deoxyuridine + hydrogenphosphate  (cytosol)
   Genes: g.29709.CDS.1335

3. dCTP aminohydrolase (dUMP-forming)
   dCTP + 2 Water -> dUMP + Ammonium + Diphosphate  (cytosol)
   Genes: g.29709.CDS.191

4. DUTP Diphosphatase, EC 3.6.1.-, 3.6.1.23, 3.6.1.9
   dUTP + Water -> dUMP + proton + Diphosphate  (cytosol)
   Genes: g.29709.CDS.1714 or g.29709.CDS.1582

5. 5-Nucleotidase (UMP), EC 3.1.3.5
   Water + UMP -> hydrogenphosphate + Uridine  (cytosol)
   Genes: g.29709.CDS.1335

6. Pyrimidine-Nucleoside Phosphorylase (Uracil), EC 2.4.2.2, 2.4.2.3
   hydrogenphosphate + Uridine <-> alpha-D-Ribose 1-phosphate + uracil  (cytosol)
   Genes: g.29709.CDS.463 or g.29709.CDS.1082

7. pyrimidine-nucleoside phosphorylase (cytosine), EC 2.4.2.2
   cytosine + alpha-D-Ribose 1-phosphate -> Cytidine + hydrogenphosphate  (cytosol)
   Genes: g.29709.CDS.463

8. Cytidine Deaminase, EC 3.5.4.5
   Cytidine + Water + proton -> Ammonium + Uridine  (cytosol)
   Genes: g.29709.CDS.191 or g.29709.CDS.1072

9. 5-Nucleotidase (dCMP), EC 3.1.3.5, 3.1.3.89
   dCMP + Water -> Deoxycytidine + hydrogenphosphate  (cytosol)
   Genes: g.29709.CDS.1335

10. Deoxycytidine Deaminase, EC 3.5.4.5
   Deoxycytidine + Water + proton -> Deoxyuridine + Ammonium  (cytosol)
   Genes: g.29709.CDS.191 or g.29709.CDS.1072

11. 5-Nucleotidase (CMP), EC 3.1.3.5, 3.1.3.91
   CMP + Water -> Cytidine + hydrogenphosphate  (cytosol)
   Genes: g.29709.CDS.1335

12. 5-Nucleotidase (dTMP), EC 3.1.3.35, 3.1.3.5, 3.1.3.89
   dTMP + Water -> hydrogenphosphate + Thymidine  (cytosol)
   Genes: g.29709.CDS.1335

Subsystem: Pyrimidine catabolism